A KEGG organism pathway
Organism: Bergeyella cardium (Prokaryotes > Bacteria > Bacteroidota > Bergeyella)
Genes are placed on KEGG's reference pathway by orthology. The organism may not use every step.

## Reactions
  N-Acetyl-L-glutamate 5-semialdehyde => N-Acetylornithine. N-Acetylornithine + 2-Oxoglutarate <=> N-Acetyl-L-glutamate 5-semialdehyde + L-Glutamate (R02283, EC 2.6.1.11). Catalysed by acetylornithine/N-succinyldiaminopimelate aminotransferase: DBX24_03515.
  Ammonia => L-Glutamine. ATP + L-Glutamate + Ammonia <=> ADP + Orthophosphate + L-Glutamine (R00253, EC 6.3.1.2). Catalysed by glutamine synthetase: DBX24_04820.
  L-Glutamine => Carbamoyl phosphate. 2 ATP + L-Glutamine + HCO3- + H2O <=> 2 ADP + Orthophosphate + L-Glutamate + Carbamoyl phosphate (R00575, EC 6.3.5.5). Catalysed by carbamoyl-phosphate synthase large subunit: carB (DBX24_08305); carbamoyl-phosphate synthase small subunit: carA (DBX24_08280).
  L-Glutamine => Ammonia. L-Glutamine + H2O <=> L-Glutamate + Ammonia (R00256, EC 3.5.1.2, 6.3.5.5). Catalysed by glutaminase: DBX24_08415; carbamoyl-phosphate synthase large subunit: carB; carbamoyl-phosphate synthase small subunit: carA.
  2-Oxoglutarate => L-Glutamate. L-Aspartate + 2-Oxoglutarate <=> Oxaloacetate + L-Glutamate (R00355, EC 2.6.1.1). Catalysed by aspartate aminotransferase: DBX24_01475, DBX24_02120.

## Compounds on the reference map, across all species
CO2; Ammonia; L-Glutamate; 2-Oxoglutarate; L-Aspartate; L-Arginine; L-Glutamine; L-Ornithine; Urea; Fumarate; Carbamoyl phosphate; HCO3-; L-Citrulline; N-Acetylornithine; N-Acetyl-L-glutamate; Urea-1-carboxylate; N-Acetyl-L-glutamate 5-semialdehyde; N-(L-Arginino)succinate; N-Acetyl-L-glutamate 5-phosphate; N-Acetyl-L-citrulline; LysW-L-glutamate; LysW-L-glutamyl 5-phosphate; LysW-L-glutamate 5-semialdehyde; LysW-L-ornithine

Name of this pathway: Arginine biosynthesis - Bergeyella cardium
KEGG pathway bcad00220
Class: Metabolism > Amino acid metabolism

## Related pathways
  Citrate cycle (TCA cycle); Pyrimidine metabolism; Alanine, aspartate and glutamate metabolism; Arginine and proline metabolism; D-Amino acid metabolism; Nitrogen metabolism
